DNA replication in Vairimorpha ceranae

Class: Genetic information processing. Proteins placed by automatic annotation (unreviewed entries).

Member: ribonucleoside-diphosphate reductase (EC 1.17.4.1). Genes: AAJ76_700011409 (A0A0F9WT98), AAJ76_5500024656 (A0A0F9ZA07)
  a 2'-deoxyribonucleoside 5'-diphosphate + [thioredoxin]-disulfide + H2O = a ribonucleoside 5'-diphosphate + [thioredoxin]-dithiol [RHEA:23252]
